A KEGG organism pathway
Organism: Ampullimonas aquatilis (Prokaryotes > Bacteria > Betaproteobacteria > Ampullimonas)
Derived from the reference map by orthology, which does not show that the pathway is active here.
Only part of this genome's gene assignments is listed here.

## Reaction sequence 1
1. Oxaloacetate + Acetyl-CoA <=> Citrate. Citrate + CoA <=> Acetyl-CoA + H2O + Oxaloacetate (R00351, EC 2.3.3.1, 2.3.3.5). Catalysed by citrate synthase: gltA (ACMYR3_11455); 2-methylcitrate synthase: prpC (ACMYR3_06745).
2. Citrate <=> Isocitrate. Citrate <=> cis-Aconitate + H2O (R01325, EC 4.2.1.3). Catalysed by aconitate hydratase 2 / 2-methylisocitrate dehydratase: acnB (ACMYR3_07550); aconitate hydratase A / 2-methylisocitrate dehydratase: acnA (ACMYR3_11505). Then: Isocitrate <=> cis-Aconitate + H2O (R01900, EC 4.2.1.3). Catalysed by aconitate hydratase 2 / 2-methylisocitrate dehydratase: acnB; aconitate hydratase A / 2-methylisocitrate dehydratase: acnA. Alternatively: Citrate <=> Isocitrate (R01324, EC 4.2.1.3). Catalysed by aconitate hydratase 2 / 2-methylisocitrate dehydratase: acnB; aconitate hydratase A / 2-methylisocitrate dehydratase: acnA.
3. Isocitrate => 2-Oxoglutarate. Isocitrate + NADP+ <=> Oxalosuccinate + NADPH + H+ (R01899, EC 1.1.1.42). Catalysed by isocitrate dehydrogenase: icd (ACMYR3_13670). Then: Oxalosuccinate <=> 2-Oxoglutarate + CO2 (R00268, EC 1.1.1.42). Catalysed by isocitrate dehydrogenase: icd. Alternatively: Isocitrate + NADP+ <=> 2-Oxoglutarate + CO2 + NADPH + H+ (R00267, EC 1.1.1.42). Catalysed by isocitrate dehydrogenase: icd.

## Reaction sequence 2 (genes listed for only part of it)
1. Acetyl-CoA + Oxaloacetate <=> Citrate. Reaction R00351 (gltA, prpC), as in step 1 of reaction sequence 1.
2. Citrate <=> Isocitrate. Reaction R01325 (acnB, acnA), as in step 2 of reaction sequence 1. Then: Reaction R01900 (acnB, acnA), as in step 2 of reaction sequence 1. Alternatively: Reaction R01324 (acnB, acnA), as in step 2 of reaction sequence 1.
3. Isocitrate => 2-Oxoglutarate. Reaction R01899 (icd), as in step 3 of reaction sequence 1. Then: Reaction R00268 (icd), as in step 3 of reaction sequence 1. Alternatively: Reaction R00267 (icd), as in step 3 of reaction sequence 1.
4. 2-Oxoglutarate + Enzyme N6-(lipoyl)lysine => [Dihydrolipoyllysine-residue succinyltransferase] S-succinyldihydrolipoyllysine. Reaction R00621 then R03316 or R01700.
5. [Dihydrolipoyllysine-residue succinyltransferase] S-succinyldihydrolipoyllysine <=> Succinyl-CoA + Enzyme N6-(dihydrolipoyl)lysine. Succinyl-CoA + Enzyme N6-(dihydrolipoyl)lysine <=> CoA + [Dihydrolipoyllysine-residue succinyltransferase] S-succinyldihydrolipoyllysine (R02570, EC 2.3.1.61). Catalysed by 2-oxoglutarate dehydrogenase E2 component (dihydrolipoamide succinyltransferase): odhB (ACMYR3_11810).
6. Enzyme N6-(dihydrolipoyl)lysine <=> Enzyme N6-(lipoyl)lysine. Enzyme N6-(dihydrolipoyl)lysine + NAD+ <=> Enzyme N6-(lipoyl)lysine + NADH + H+ (R07618, EC 1.8.1.4). Catalysed by dihydrolipoyl dehydrogenase: lpdA (ACMYR3_05450).
7. Succinyl-CoA <=> Succinate. ATP + Succinate + CoA <=> ADP + Orthophosphate + Succinyl-CoA (R00405, EC 6.2.1.5). Catalysed by succinyl-CoA synthetase alpha subunit: sucD (ACMYR3_13795); succinyl-CoA synthetase beta subunit: sucC (ACMYR3_13790).
8. Succinate <=> Fumarate. Quinone + Succinate <=> Hydroquinone + Fumarate (R02164, EC 1.3.5.1). Catalysed by succinate dehydrogenase flavoprotein subunit: sdhA (ACMYR3_11470); succinate dehydrogenase membrane anchor subunit: sdhD (ACMYR3_11475).
9. Fumarate <=> (S)-Malate. (S)-Malate <=> Fumarate + H2O (R01082, EC 4.2.1.2). Catalysed by fumarate hydratase, class II: fumC (ACMYR3_13330).
10. (S)-Malate => Oxaloacetate. Reaction R00342 or R00361.

## Further reactions
Pyruvate + Thiamin diphosphate => 2-(alpha-Hydroxyethyl)thiamine diphosphate. Pyruvate + Thiamin diphosphate <=> 2-(alpha-Hydroxyethyl)thiamine diphosphate + CO2 (R00014, EC 1.2.4.1). Catalysed by pyruvate dehydrogenase E1 component: aceE (ACMYR3_05440).
2-(alpha-Hydroxyethyl)thiamine diphosphate + Enzyme N6-(lipoyl)lysine <=> [Dihydrolipoyllysine-residue acetyltransferase] S-acetyldihydrolipoyllysine + Thiamin diphosphate (R03270, EC 1.2.4.1). Catalysed by pyruvate dehydrogenase E1 component: aceE.

This pathway is Citrate cycle (TCA cycle) - Ampullimonas aquatilis.
KEGG pathway aaqa00020
Class: Metabolism > Carbohydrate metabolism

## Modules complete in this genome
Citrate cycle, first carbon oxidation, oxaloacetate => 2-oxoglutarate (M00010)
